Organism: Cyanobium usitatum str. Tous. Proteins placed by automatic annotation (unreviewed entries).

Member: gamma-glutamyltransferase (EC 2.3.2.2); glutathione gamma-glutamate hydrolase (EC 3.4.19.13). Genes: ggt (C7K55_07370, A0A2P7MV92)
  an N-terminal (5-L-glutamyl)-[peptide] + an alpha-amino acid = 5-L-glutamyl amino acid + an N-terminal L-alpha-aminoacyl-[peptide] [RHEA:23904]
  glutathione + H2O = L-cysteinylglycine + L-glutamate [RHEA:28807]
  an S-substituted glutathione + H2O = an S-substituted L-cysteinylglycine + L-glutamate [RHEA:59468]

Pathway: glutathione metabolism (sulfur metabolism) in Cyanobium usitatum str. Tous.
